L-phenylalanine biosynthesis in Solitalea longa

Class: Amino-acid biosynthesis. Proteins placed by automatic annotation (unreviewed entries).

Sub-pathway: phenylpyruvate from prephenate
Step 1 of 1: prephenate dehydratase (EC 4.2.1.51). Genes: C3K47_15315 (A0A2S4ZYJ0)
  prephenate + H(+) = 3-phenylpyruvate + CO2 + H2O [RHEA:21648]
